Organism: Rattus norvegicus (translated from human by orthology)

Regulation collected from pathway and interaction resources:
Binding partners, no direction known: Septin9 [HINT, Lit-BM-17; PMID 17922164, 33961781]

Target: Septin14
Identifier: A0A1W2Q660